superpathway of L-phenylalanine and L-tyrosine biosynthesis

Organism: Quercus suber
Source: CorkoakCyc enzyme list, placed on PMN pathways by enzyme name (computationally predicted pathway/genome database)

Reaction steps:
[L-phenylalanine biosynthesis II]
1. chorismate => prephenate (EC 5.4.99.5; CHORISMATEMUT-RXN)
   enzyme: chorismate mutase, encoded by LOC112024400, LOC112009090, LOC111995230, LOC112011609, LOC112011610, LOC112011611, LOC112011613, LOC112011622, LOC112011758, LOC112033219, LOC112012281, LOC112001298, LOC112015752
2. prephenate + L-glutamate <=> L-arogenate + 2-oxoglutarate (EC 2.6.1.79; PREPHENATE-TRANSAMINE-RXN)
   no enzyme is linked to this step in the database
3. H+ + L-arogenate => CO2 + H2O + L-phenylalanine (EC 4.2.1.91; CARBOXYCYCLOHEXADIENYL-DEHYDRATASE-RXN)
   enzyme: arogenate dehydratase, encoded by LOC112016260, LOC112002964, LOC111990973, LOC112027438, LOC112031593, LOC112039012
[L-tyrosine biosynthesis II]
4. L-arogenate + NADP+ => L-tyrosine + CO2 + NADPH (EC 1.3.1.78; RXN-5682)
   enzyme: arogenate dehydrogenase, encoded by LOC112008752, LOC112027884, LOC112027906
   follows step 2

Genes (22): LOC112024400, LOC112009090, LOC111995230, LOC112011609, LOC112011610, LOC112011611, LOC112011613, LOC112011622, LOC112011758, LOC112033219, LOC112012281, LOC112001298, LOC112015752, LOC112016260, LOC112002964, LOC111990973, LOC112027438, LOC112031593, LOC112039012, LOC112008752, LOC112027884, LOC112027906

Identifier: PWY-3481
Pathway class: Amino Acid Biosynthesis
Sub-pathways: L-phenylalanine biosynthesis II; L-tyrosine biosynthesis II
Evidence in the reference record: computational

Summary (from the reference record of this pathway):
The three aromatic amino acids tryptophan, tyrosine, and phenylalanine are all derived from a common precursor chorismate. In tyrosine and phenylalanine biosynthesis, chorismate is first converted to an intermediate prephenate. There are two possible routes to synthesize phenylalanine or tyrosine from the intermediate prephenate: 1) via arogenate by the activity of prephenate aminotransferase, illustrated here, or 2) via phenylpyruvate by the activity of prephenate dehydratase for phenylalanine synthesis, or via hydroxyphenylpyruvate by the activity of prephenate dehydrogenase for tyrosine synthesis. The latter route has been confirmed in many microorganisms including E.coli and yeast. In fact, the two alternative routes have been reported co-exist in microorganisms. However, compiling evidence suggests that many plants may only employ the arogenate route for phenylalanine and tyrosine synthesis. There is so far no sound evidence support the other route in plants.
